# beta-Lactam resistance - Pseudomonas wenzhouensis
KEGG pathway pwz01501
Organism: Pseudomonas wenzhouensis (Prokaryotes > Bacteria > other Gammaproteobacteria > Pseudomonas)
Projected from a reference pathway through KEGG orthologs, so not all of it need apply to this organism.
Class: Human Diseases > Drug resistance: antimicrobial

[Interactions and regulation (reference wiring, genes placed by orthology)]
  J7655_05990 [oprD] activates beta-Lactam antibiotics.
  beta-Lactam antibiotics inhibits J7655_02745 [mrcA], mrdA, J7655_04315 [ftsI] and the complex of J7655_05750 [acrB]/J7655_09410 [acrB]/J7655_19050 [acrB] + J7655_05755 [acrA]/J7655_09405 [acrA]/J7655_19045 [acrA] + adeC/J7655_03065 [tolC]/J7655_11330 [oprM].
  beta-Lactam antibiotics indirectly activates J7655_04440 [ampG].
  J7655_04440 [ampG] indirectly activates nagZ.
  J7655_03910 [nalD] represses expression of J7655_05755 [acrA]/J7655_09405 [acrA]/J7655_19045 [acrA], J7655_05750 [acrB]/J7655_09410 [acrB]/J7655_19050 [acrB] and adeC/J7655_11330 [oprM].
  J7655_11965 [ampC] inhibits beta-Lactam antibiotics.

[Genes]
  J7655_05990: OprD family porin [K18093; EC 3.4.21.-]
  J7655_04440: AmpG family muropeptide MFS transporter [K08218]
  nagZ (J7655_13970): beta-N-acetylhexosaminidase [K01207; EC 3.2.1.52]
  J7655_11965: beta-lactamase [K01467; EC 3.5.2.6]
  J7655_03910: TetR family transcriptional regulator [K18135]
  J7655_05755: efflux RND transporter periplasmic adaptor subunit [K03585]
  J7655_09405: efflux RND transporter periplasmic adaptor subunit [K03585]
  J7655_19045: efflux RND transporter periplasmic adaptor subunit [K03585]
  J7655_05750: multidrug efflux RND transporter permease subunit [K18138]
  J7655_09410: efflux RND transporter permease subunit [K18138]
  J7655_19050: efflux RND transporter permease subunit [K18138]
  J7655_11330: efflux transporter outer membrane subunit [K18139]
  adeC (J7655_19055): AdeC/AdeK/OprM family multidrug efflux complex outer membrane factor [K18139]
  J7655_03065: TolC family outer membrane protein [K12340]
  J7655_02745: penicillin-binding protein 1A [K05366; EC 2.4.99.28, 3.4.16.4]
  mrdA (J7655_17565): penicillin-binding protein 2 [K05515; EC 3.4.16.4]
  J7655_04315: penicillin-binding protein 2 [K03587; EC 3.4.16.4]
